Organism: Quercus lobata
Source: MapMan bin assignment (PLAZA 5.0)

Genes assigned to this bin (1):
- MCM8 (minichromosome maintenance 8)

MapMan bin: Cell cycle organisation > DNA replication > initiation > MCM8-9 auxiliary complex > component MCM8
Identifier: 13.2.2.2.1
Parent bin: Cell cycle organisation > DNA replication > initiation > MCM8-9 auxiliary complex
